GMP biosynthesis in Clarias magur

Class: Purine metabolism. Proteins placed by automatic annotation (unreviewed entries).

Other members. Genes: gmps (DAT39_017209, A0A8J4U922)
